A KEGG organism pathway
Organism: Halotalea alkalilenta (Prokaryotes > Bacteria > other Gammaproteobacteria > Halotalea)
Genes are placed on KEGG's reference pathway by orthology. The organism may not use every step.
Only part of this genome's gene assignments is listed here.

## Genes
- flgC (A5892_13585): flagellar basal-body rod protein FlgC [K02388]
- A5892_13575: hypothetical protein [K02390]
- flgF (A5892_13570): flagellar basal-body rod protein FlgF [K02391]
- flgG (A5892_13565): flagellar basal-body rod protein FlgG [K02392]
- flgH (A5892_13560): flagellar L-ring protein FlgH [K02393]
- A5892_13545: hypothetical protein [K02396]
- A5892_09450: hypothetical protein [K02402]
- A5892_13690: transcriptional regulator FlhC [K02402]
- A5892_09455: hypothetical protein [K02403]
- A5892_13685: hypothetical protein [K02403]
- A5892_11420: hypothetical protein [K02405]
- fliA (A5892_13445): RNA polymerase sigma factor FliA [K02405]
- A5892_13475: hypothetical protein [K02409]
- fliG (A5892_13480): flagellar motor switch protein FliG [K02410]
- fliI (A5892_13490): EscN/YscN/HrcN family type III secretion system ATPase [K02412; EC 7.4.2.8]
- A5892_13495: hypothetical protein [K02413]
- fliM (A5892_13510): flagellar motor switch protein FliM [K02416]
- fliN (A5892_13515): flagellar motor switch protein FliN [K02417]
- fliP (A5892_13525): flagellar biosynthesis protein FliP [K02419]

The pathway described above: Flagellar assembly - Halotalea alkalilenta
KEGG pathway haa02040
Class: Cellular Processes > Cell motility
